Malonyl-CoA biosynthesis in Trichophyton equinum CBS 127.97

Class: Lipid metabolism. Proteins placed by automatic annotation (unreviewed entries).

Sub-pathway: malonyl-CoA from acetyl-CoA
Step 1 of 1: biotin carboxylase (EC 6.3.4.14); acetyl-CoA carboxylase (EC 6.4.1.2). Genes: TEQG_01963 (F2PM07)
  N(6)-biotinyl-L-lysyl-[protein] + hydrogencarbonate + ATP = N(6)-carboxybiotinyl-L-lysyl-[protein] + ADP + phosphate + H(+) [RHEA:13501]
  hydrogencarbonate + acetyl-CoA + ATP = malonyl-CoA + ADP + phosphate + H(+) [RHEA:11308]
